# Cell cycle organisation > mitosis and meiosis > chromosome segregation > centromere assembly and maintenance > CENH3-recruitment factor (KNL2/Mis18)

Organism: Erigeron canadensis
Source: MapMan bin assignment (PLAZA 5.0)

Genes assigned to this bin (1):
- ECA233G2094

Identifier: 13.3.2.2.4
Parent bin: Cell cycle organisation > mitosis and meiosis > chromosome segregation > centromere assembly and maintenance
